Pathway: Xylene degradation - Nocardia otitidiscaviarum
KEGG pathway nod00622
Organism: Nocardia otitidiscaviarum (Prokaryotes > Bacteria > Actinomycetota > Nocardia)
The steps and any description are KEGG's general ones. This genome's genes are matched to them by orthology.
Class: Metabolism > Xenobiotics biodegradation and metabolism

[Reactions]
2-Hydroxy-2,4-pentadienoate => 4-Hydroxy-2-oxopentanoate. 2-Hydroxy-2,4-pentadienoate + H2O <=> 4-Hydroxy-2-oxopentanoate (R02601, EC 4.2.1.80). Catalysed by 2-keto-4-pentenoate hydratase: FOH10_28780.
4-Hydroxy-2-oxopentanoate => Pyruvate + Acetaldehyde. Acetaldehyde + Pyruvate <=> 4-Hydroxy-2-oxopentanoate (R00750, EC 4.1.3.39). Catalysed by 4-hydroxy 2-oxovalerate aldolase: dmpG (FOH10_28770).
Acetaldehyde <=> Acetyl-CoA. Acetaldehyde + CoA + NAD+ <=> Acetyl-CoA + NADH + H+ (R00228, EC 1.2.1.10). Catalysed by acetaldehyde dehydrogenase: FOH10_28775.
2-Hydroxy-5-methyl-cis,cis-muconate <=> 2-Oxo-5-methyl-cis-muconate (R05389, EC 5.3.2.6). Catalysed by 4-oxalocrotonate tautomerase: FOH10_01785.
